Clusters of the STRING functional association network
Organism: Erythranthe guttata

Mixed, incl. Protein of unknown function (DUF642), and Heavy metal-associated isoprenylated plant protein 4/7/8/17/18/19: A0A022PUY7, A0A022QD87, A0A022QD93, A0A022QE49, A0A022QEN5, A0A022QF71, A0A022QHA1, A0A022QIP5, A0A022QLZ1, A0A022QVU0, A0A022R200, A0A022R986, A0A022RBL9, A0A022RJ12, A0A022RJQ2, A0A022RZG9
Mixed, incl. Protein of unknown function (DUF642), and Triacylglycerol lipase OBL1-like: A0A022PUY7, A0A022QD87, A0A022QE49, A0A022QHA1, A0A022QIP5, A0A022QLZ1, A0A022R200, A0A022R986, A0A022RJ12, A0A022RJQ2, A0A022RZG9
Protein of unknown function (DUF642), and Protein of unknown function DUF1666: A0A022QD87, A0A022QE49, A0A022QLZ1, A0A022R200, A0A022RJQ2
Mostly uncharacterized, incl. Casparian strip membrane protein/CASP-like protein, and FCS-Like Zinc finger 12/13/14: A0A022Q3S4, A0A022Q7H8, A0A022QB60, A0A022QDQ5, A0A022QGR5, A0A022QP09, A0A022QQG3, A0A022QZ07, A0A022R142, A0A022R1U9, A0A022R251, A0A022R272, A0A022R4F7, A0A022R780, A0A022RFF8, A0A022RIQ4, A0A022RM67, A0A022RSQ7, A0A022RUP8, A0A022RVQ7, A0A022S1I2
Mostly uncharacterized, incl. Casparian strip membrane protein/CASP-like protein, and Protein THYLAKOID ASSEMBLY 8-like: A0A022Q3S4, A0A022Q7H8, A0A022QGR5, A0A022QQG3, A0A022QZ07, A0A022R142, A0A022R1U9, A0A022R272, A0A022R4F7, A0A022RFF8, A0A022RIQ4, A0A022RM67, A0A022RSQ7, A0A022RUP8, A0A022RVQ7, A0A022S1I2
Mixed, incl. Casparian strip membrane protein/CASP-like protein, and Late embryogenesis abundant protein: A0A022Q3S4, A0A022Q7H8, A0A022QGR5, A0A022R1U9, A0A022R272, A0A022RFF8, A0A022RIQ4, A0A022RM67, A0A022RSQ7, A0A022S1I2
Mixed, incl. Multicellular organism growth, and Putative S-adenosyl-L-methionine-dependent methyltransferase: A0A022Q3S4, A0A022Q7H8, A0A022R1U9, A0A022RSQ7, A0A022S1I2
Mixed, incl. Protein THYLAKOID ASSEMBLY 8-like, and Domain of unknown function DUF1664: A0A022QQG3, A0A022QZ07, A0A022R142, A0A022R4F7, A0A022RUP8, A0A022RVQ7
Mixed, incl. FCS-Like Zinc finger 12/13/14, and Transcription factor bHLH95-like, basic helix-loop-helix domain: A0A022QB60, A0A022QDQ5, A0A022QP09, A0A022R251, A0A022R780
Mixed, incl. DC1, and BTB/POZ domain-containing protein AtSIBP1-like: A0A022PQ06, A0A022PVJ2, A0A022PZ95, A0A022Q1F1, A0A022Q6Y3, A0A022Q798, A0A022Q9H2, A0A022QBX8, A0A022QEL1, A0A022QEM3, A0A022QEM6, A0A022QEP5, A0A022QEP8, A0A022QG81, A0A022QGN9, A0A022QGQ8, A0A022QGR2, A0A022QGS9, A0A022QHP4, A0A022QHQ6, A0A022QHR1, A0A022QHT0, A0A022QIL1, A0A022QIQ5, A0A022QKT4, A0A022QKU0, A0A022QKV0, A0A022QKV6, A0A022QKW1, A0A022QKW5, A0A022QKY1, A0A022QS81, A0A022QTH2, A0A022QXP0, A0A022R3I1, A0A022R6X7, A0A022R7L4, A0A022RIG5, A0A022RJ76, A0A022RLP7, A0A022RQK4, A0A022RXC1, A0A022RXF5, A0A022RZW7
Mixed, incl. DC1, and BTB/POZ domain-containing protein AtSIBP1-like: A0A022PQ06, A0A022PVJ2, A0A022PZ95, A0A022Q1F1, A0A022Q6Y3, A0A022Q9H2, A0A022QBX8, A0A022QEL1, A0A022QEM3, A0A022QEP5, A0A022QGQ8, A0A022QGS9, A0A022QHQ6, A0A022QHR1, A0A022QKV0, A0A022QKV6, A0A022QKW1, A0A022QKW5, A0A022QS81, A0A022QTH2, A0A022R3I1, A0A022RJ76, A0A022RQK4, A0A022RXC1, A0A022RZW7
Mostly uncharacterized, incl. beta-N-acetylglucosaminylglycopeptide beta-1,4-galactosyltransferase activity, and Hemerythrin-like: A0A022PQ06, A0A022PVJ2, A0A022PZ95, A0A022QEP5, A0A022QGQ8, A0A022QHQ6, A0A022QKV0, A0A022QTH2, A0A022R3I1, A0A022RQK4, A0A022RXC1
Mixed, incl. beta-N-acetylglucosaminylglycopeptide beta-1,4-galactosyltransferase activity, and Protein MIZU-KUSSEI 1-like, plant: A0A022PQ06, A0A022QHQ6, A0A022R3I1, A0A022RQK4, A0A022RXC1
Mitochondrial mRNA modification, and poly(A) binding: A0A022PY81, A0A022Q9I1, A0A022QYA3, A0A022R1A3, A0A022R7Q7
DC1, and MAC/Perforin domain: A0A022Q1F1, A0A022QBX8, A0A022QEL1, A0A022QEM3, A0A022QGS9, A0A022QHR1, A0A022QKW5, A0A022QS81, A0A022RJ76, A0A022RZW7
Glycosyltransferase 34, and Alpha-Amylase Inhibitors (AAI), Lipid Transfer (LT) and Seed Storage (SS) Protein: A0A022QBX8, A0A022QEL1, A0A022QKW5, A0A022RJ76, A0A022RZW7
Mixed, incl. DC1, and Polygalacturonase QRT3-like: A0A022Q798, A0A022QEM6, A0A022QEP8, A0A022QG81, A0A022QGN9, A0A022QGR2, A0A022QHP4, A0A022QIL1, A0A022QIQ5, A0A022QKT4, A0A022QKU0, A0A022QKY1, A0A022QXP0, A0A022R6X7, A0A022R7L4, A0A022RLP7, A0A022RXF5
Malectin-like domain, and C1 domain: A0A022Q798, A0A022QEM6, A0A022QG81, A0A022QGN9, A0A022QGR2, A0A022QHP4, A0A022QIL1, A0A022QKY1, A0A022R6X7, A0A022R7L4, A0A022RLP7
C1 domain, and Malectin-like domain: A0A022Q798, A0A022QEM6, A0A022QHP4, A0A022QKY1, A0A022R7L4, A0A022RLP7
Polygalacturonase QRT3-like, and DC1: A0A022QEP8, A0A022QIQ5, A0A022QKT4, A0A022QKU0, A0A022QXP0, A0A022RXF5
Mostly uncharacterized, incl. Glyco_18, and Blue (type 1) copper protein, binding site: A0A022PVI3, A0A022PXE9, A0A022Q1H5, A0A022Q4G6, A0A022QC08, A0A022QDW7, A0A022QWS1, A0A022R0A5, A0A022R0G8, A0A022R622, A0A022RLX7
Mixed, incl. Regulation of shoot apical meristem development, and Malectin-like domain: A0A022PXE9, A0A022Q1H5, A0A022QDW7, A0A022R622, A0A022RLX7
Mixed, incl. SH2 domain superfamily, and Regulation of seed dormancy process: A0A022QJX7, A0A022QPN6, A0A022QY63, A0A022R028, A0A022RDB3
Mixed, incl. Developmental regulator, ULTRAPETALA, and Uncharacterised conserved protein UCP031279: A0A022PQM4, A0A022PSK5, A0A022PU72, A0A022PVX6, A0A022PWZ9, A0A022PXP4, A0A022PZD1, A0A022Q0Y9, A0A022Q5K6, A0A022Q7H5, A0A022QA19, A0A022QBD1, A0A022QDC7, A0A022QDQ2, A0A022QES8, A0A022QFR7, A0A022QJR6, A0A022QK53, A0A022QK96, A0A022QN73, A0A022QN74, A0A022QS40, A0A022QYI6, A0A022QZA3, A0A022R0R2, A0A022R375, A0A022R8S6, A0A022RBU1, A0A022RJG2, A0A022RKN4, A0A022RLG0, A0A022RN23, A0A022RNA9, A0A022RNI9, A0A022RPJ5, A0A022RTN2, A0A022RW43, A0A022RWZ3, A0A022S3I9, A0A022S4A8, A0A022S4M9
Mixed, incl. Developmental regulator, ULTRAPETALA, and Uncharacterised conserved protein UCP031279: A0A022PQM4, A0A022PSK5, A0A022PU72, A0A022PVX6, A0A022PWZ9, A0A022PXP4, A0A022PZD1, A0A022Q0Y9, A0A022Q7H5, A0A022QA19, A0A022QBD1, A0A022QDC7, A0A022QDQ2, A0A022QFR7, A0A022QJR6, A0A022QK96, A0A022QN74, A0A022QYI6, A0A022QZA3, A0A022R375, A0A022R8S6, A0A022RBU1, A0A022RJG2, A0A022RKN4, A0A022RLG0, A0A022RN23, A0A022RNA9, A0A022RNI9, A0A022RPJ5, A0A022RTN2, A0A022RWZ3, A0A022S3I9, A0A022S4M9
Mixed, incl. Developmental regulator, ULTRAPETALA, and Uncharacterised conserved protein UCP031279: A0A022PQM4, A0A022PSK5, A0A022PU72, A0A022PVX6, A0A022PWZ9, A0A022PZD1, A0A022Q0Y9, A0A022Q7H5, A0A022QA19, A0A022QBD1, A0A022QDC7, A0A022QDQ2, A0A022QFR7, A0A022QJR6, A0A022QK96, A0A022QN74, A0A022QYI6, A0A022QZA3, A0A022R375, A0A022R8S6, A0A022RBU1, A0A022RJG2, A0A022RKN4, A0A022RLG0, A0A022RN23, A0A022RNI9, A0A022RWZ3, A0A022S4M9
Mixed, incl. Developmental regulator, ULTRAPETALA, and Uncharacterised conserved protein UCP031279: A0A022PQM4, A0A022PSK5, A0A022PU72, A0A022PVX6, A0A022PWZ9, A0A022PZD1, A0A022Q0Y9, A0A022Q7H5, A0A022QA19, A0A022QDC7, A0A022QDQ2, A0A022QJR6, A0A022QK96, A0A022QN74, A0A022QYI6, A0A022QZA3, A0A022R375, A0A022R8S6, A0A022RBU1, A0A022RKN4, A0A022RN23, A0A022RNI9, A0A022S4M9
Mixed, incl. Developmental regulator, ULTRAPETALA, and Uncharacterised conserved protein UCP031279: A0A022PQM4, A0A022PSK5, A0A022PWZ9, A0A022PZD1, A0A022Q0Y9, A0A022Q7H5, A0A022QA19, A0A022QDC7, A0A022QK96, A0A022QN74, A0A022QYI6, A0A022QZA3, A0A022R375, A0A022R8S6, A0A022RBU1, A0A022RKN4, A0A022RN23, A0A022S4M9
Mixed, incl. Developmental regulator, ULTRAPETALA, and Uncharacterised conserved protein UCP031279: A0A022PWZ9, A0A022Q0Y9, A0A022Q7H5, A0A022QDC7, A0A022QK96, A0A022QN74, A0A022QYI6, A0A022QZA3, A0A022R375, A0A022R8S6, A0A022RBU1, A0A022RKN4, A0A022S4M9
Mixed, incl. Developmental regulator, ULTRAPETALA, and Uncharacterised conserved protein UCP031279: A0A022PWZ9, A0A022QDC7, A0A022QN74, A0A022QYI6, A0A022R375, A0A022RKN4, A0A022S4M9
Mixed, incl. ZCF37, and Uncharacterised conserved protein UCP031279: A0A022Q0Y9, A0A022Q7H5, A0A022QK96, A0A022QZA3, A0A022R8S6, A0A022RBU1
Mixed, incl. ZCF37, and Uncharacterised conserved protein UCP031279: A0A022PQM4, A0A022PSK5, A0A022PZD1, A0A022QA19, A0A022RN23
Mixed, incl. Transcription factor IBH1-like, and Porin domain superfamily: A0A022Q5K6, A0A022QES8, A0A022R0R2, A0A022RW43, A0A022S4A8
Mixed, incl. Ycf1, and Regulation of RNA splicing: A0A022PNL8, A0A022PPA3, A0A022PPT2, A0A022PSE8, A0A022PTI9, A0A022PTR9, A0A022PWA5, A0A022PYW5, A0A022PZH4, A0A022Q3R6, A0A022Q454, A0A022Q8H4, A0A022QB52, A0A022QBR2, A0A022QCQ1, A0A022QKP8, A0A022QQJ2, A0A022QRM9, A0A022QWE4, A0A022QWG5, A0A022QX41, A0A022QXQ3, A0A022R033, A0A022R0L6, A0A022R165, A0A022R1D7, A0A022R2A7, A0A022R2N8, A0A022R4J6, A0A022R687, A0A022RE37, A0A022RFC3, A0A022RG83, A0A022RRG4, A0A022RTL7, A0A022RW29, A0A022RXM4, A0A022S4A0
Mixed, incl. Glycosyltransferase 61, and Cell fate determination: A0A022PSI6, A0A022PXY5, A0A022PZZ6, A0A022Q517, A0A022Q715, A0A022Q7R6, A0A022QBC1, A0A022QSB7, A0A022QTQ8, A0A022QY04, A0A022R8X5, A0A022RBM8, A0A022RCN3, A0A022RE76, A0A022RG92, A0A022RGH5, A0A022RGJ0, A0A022RH57, A0A022RHT5, A0A022RJP5, A0A022RNM9, A0A022RTZ2, A0A022RWR5, A0A022RZ76, A0A022S1S3, A0A022S359
Mixed, incl. Transcription factor BHLH95-like, and Triacylglycerol lipase OBL1-like: A0A022PXY5, A0A022Q7R6, A0A022RBM8, A0A022RG92, A0A022RHT5, A0A022RJP5, A0A022RNM9, A0A022RTZ2, A0A022RWR5, A0A022S1S3
Mixed, incl. Neprosin activation peptide, and Cell fate determination: A0A022Q7R6, A0A022RHT5, A0A022RNM9, A0A022RTZ2, A0A022S1S3
Mixed, incl. Glycosyltransferase 61, and Smr domain superfamily: A0A022PZZ6, A0A022Q715, A0A022QBC1, A0A022QSB7, A0A022QTQ8, A0A022R8X5, A0A022RCN3, A0A022RE76, A0A022RGH5, A0A022RGJ0, A0A022RH57, A0A022RZ76
Mixed, incl. SRC2/BAP, C2 domain, and Transport of nucleotide sugars: A0A022Q715, A0A022QBC1, A0A022QSB7, A0A022QTQ8, A0A022RZ76
Mixed, incl. Ycf1, and Regulation of RNA splicing: A0A022PNL8, A0A022PPA3, A0A022PPT2, A0A022PTI9, A0A022PTR9, A0A022PWA5, A0A022PZH4, A0A022Q3R6, A0A022Q8H4, A0A022QB52, A0A022QCQ1, A0A022QKP8, A0A022QQJ2, A0A022QRM9, A0A022QWE4, A0A022QWG5, A0A022QX41, A0A022QXQ3, A0A022R033, A0A022R0L6, A0A022R165, A0A022R1D7, A0A022R2A7, A0A022R2N8, A0A022R4J6, A0A022R687, A0A022RE37, A0A022RFC3, A0A022RG83, A0A022RTL7, A0A022RW29, A0A022RXM4, A0A022S4A0
